Serotonin biosynthesis in Gymnorhina tibicen

Class: Aromatic compound metabolism. Proteins placed by automatic annotation (unreviewed entries).

Sub-pathway: serotonin from L-tryptophan
Step 1 of 2: tryptophan 5-monooxygenase (EC 1.14.16.4). Genes: Tph1 (GYMTIB_R06562, A0A7L1AE30)
  (6R)-L-erythro-5,6,7,8-tetrahydrobiopterin + L-tryptophan + O2 = 5-hydroxy-L-tryptophan + (4aS,6R)-4a-hydroxy-L-erythro-5,6,7,8-tetrahydrobiopterin [RHEA:16709]
